L-cysteine biosynthesis in Arthrobacter yangruifuii

Class: Amino-acid biosynthesis. Proteins placed by automatic annotation (unreviewed entries).

Sub-pathway: L-cysteine from L-homocysteine and L-serine
Step 1 of 2: cystathionine beta-synthase (EC 4.2.1.22). Genes: GD627_04270 (A0A5N6MTN1)
  L-homocysteine + L-serine = L,L-cystathionine + H2O [RHEA:10112]
